FAD biosynthesis in Methylococcus capsulatus str. Bath

Class: Cofactor biosynthesis. Proteins placed by automatic annotation (unreviewed entries).

Sub-pathway: FAD from FMN
Step 1 of 1: FAD synthase (EC 2.7.7.2); riboflavin kinase (EC 2.7.1.26). Genes: ribF (MCA2252, Q605M8)
  FMN + ATP + H(+) = FAD + diphosphate [RHEA:17237]
  riboflavin + ATP = FMN + ADP + H(+) [RHEA:14357]
